A KEGG organism pathway
Organism: Methylacidiphilum infernorum (Prokaryotes > Bacteria > Verrucomicrobiota > Methylacidiphilum)
Projected from a reference pathway through KEGG orthologs, so not all of it need apply to this organism.

## Reactions
- 5-Oxopentanoate <=> Glutarate. 5-Oxopentanoate + NAD+ + H2O <=> Glutarate + NADH + H+ (R02401, EC 1.2.1.20). Catalysed by succinate-semialdehyde dehydrogenase / glutarate-semialdehyde dehydrogenase: putA (Minf_1730).
- (S)-2-Hydroxyglutarate => 2-Oxoglutarate. (S)-2-Hydroxyglutarate + Quinone <=> 2-Oxoglutarate + Hydroquinone (R12217, EC 1.1.5.13). Catalysed by (S)-2-hydroxyglutarate dehydrogenase: Minf_0503.
- [Dihydrolipoyllysine-residue succinyltransferase] S-glutaryldihydrolipoyllysine => Glutaryl-CoA. Glutaryl-CoA + Enzyme N6-(dihydrolipoyl)lysine <=> CoA + [Dihydrolipoyllysine-residue succinyltransferase] S-glutaryldihydrolipoyllysine (R02571, EC 2.3.1.61). Catalysed by 2-oxoglutarate dehydrogenase E2 component (dihydrolipoamide succinyltransferase): aceF (Minf_0068).
- Enzyme N6-(dihydrolipoyl)lysine => Enzyme N6-(lipoyl)lysine. Enzyme N6-(dihydrolipoyl)lysine + NAD+ <=> Enzyme N6-(lipoyl)lysine + NADH + H+ (R07618, EC 1.8.1.4). Catalysed by dihydrolipoyl dehydrogenase: lpd (Minf_0069), lpd (Minf_1002), lpd (Minf_1201).
- L-Lysine <=> (3S)-3,6-Diaminohexanoate (R00461, EC 5.4.3.2). Catalysed by lysine 2,3-aminomutase: kamA (Minf_0017).

This pathway is Lysine degradation - Methylacidiphilum infernorum.
KEGG pathway min00310
Class: Metabolism > Amino acid metabolism
